A KEGG organism pathway
Organism: Melaminivora jejuensis (Prokaryotes > Bacteria > Betaproteobacteria > Melaminivora)
Genes are placed on KEGG's reference pathway by orthology. The organism may not use every step.

[Genes]
* rpsA (LVC68_07290): 30S ribosomal protein S1 [K02945]
* rpsB (LVC68_07970): 30S ribosomal protein S2 [K02967]
* rpsC (LVC68_01295): 30S ribosomal protein S3 [K02982]
* rpsD (LVC68_01915): 30S ribosomal protein S4 [K02986]
* rpsE (LVC68_01880): 30S ribosomal protein S5 [K02988]
* rpsF (LVC68_11555): 30S ribosomal protein S6 [K02990]
* rpsG (LVC68_01245): 30S ribosomal protein S7 [K02992]
* rpsH (LVC68_01865): 30S ribosomal protein S8 [K02994]
* rpsI (LVC68_14030): 30S ribosomal protein S9 [K02996]
* rpsJ (LVC68_01260): 30S ribosomal protein S10 [K02946]
* rpsK (LVC68_01910): 30S ribosomal protein S11 [K02948]
* rpsL (LVC68_01240): 30S ribosomal protein S12 [K02950]
* rpsM (LVC68_01905): 30S ribosomal protein S13 [K02952]
* rpsN (LVC68_01860): 30S ribosomal protein S14 [K02954]
* rpsO (LVC68_04455): 30S ribosomal protein S15 [K02956]
* rpsP (LVC68_05575): 30S ribosomal protein S16 [K02959]
* rpsQ (LVC68_01310): 30S ribosomal protein S17 [K02961]
* rpsR (LVC68_11545): 30S ribosomal protein S18 [K02963]
* rpsS (LVC68_01285): 30S ribosomal protein S19 [K02965]
* rpsT (LVC68_12675): 30S ribosomal protein S20 [K02968]
* rpsU (LVC68_06115): 30S ribosomal protein S21 [K02970]
* rplA (LVC68_15375): 50S ribosomal protein L1 [K02863]
* rplB (LVC68_01280): 50S ribosomal protein L2 [K02886]
* rplC (LVC68_01265): 50S ribosomal protein L3 [K02906]
* rplD (LVC68_01270): 50S ribosomal protein L4 [K02926]
* rplE (LVC68_01855): 50S ribosomal protein L5 [K02931]
* rplF (LVC68_01870): 50S ribosomal protein L6 [K02933]
* rplL (LVC68_15365): 50S ribosomal protein L7/L12 [K02935]
* rplI (LVC68_11540): 50S ribosomal protein L9 [K02939]
* rplJ (LVC68_15370): 50S ribosomal protein L10 [K02864]
* rplK (LVC68_15380): 50S ribosomal protein L11 [K02867]
* rplM (LVC68_14035): 50S ribosomal protein L13 [K02871]
* rplN (LVC68_01845): 50S ribosomal protein L14 [K02874]
* rplO (LVC68_01890): 50S ribosomal protein L15 [K02876]
* rplP (LVC68_01300): 50S ribosomal protein L16 [K02878]
* rplQ (LVC68_01925): 50S ribosomal protein L17 [K02879]
* rplR (LVC68_01875): 50S ribosomal protein L18 [K02881]
* rplS (LVC68_05590): 50S ribosomal protein L19 [K02884]
* rplT (LVC68_07200): 50S ribosomal protein L20 [K02887]
* rplU (LVC68_13145): 50S ribosomal protein L21 [K02888]
* rplV (LVC68_01290): 50S ribosomal protein L22 [K02890]
* rplW (LVC68_01275): 50S ribosomal protein L23 [K02892]
* rplX (LVC68_01850): 50S ribosomal protein L24 [K02895]
* LVC68_04315: 50S ribosomal protein L25/general stress protein Ctc [K02897]
* rpmA (LVC68_13140): 50S ribosomal protein L27 [K02899]
* rpmB (LVC68_05405): 50S ribosomal protein L28 [K02902]
* rpmC (LVC68_01305): 50S ribosomal protein L29 [K02904]
* rpmD (LVC68_01885): 50S ribosomal protein L30 [K02907]
* LVC68_12095: type B 50S ribosomal protein L31 [K02909]
* rpmF (LVC68_11865): 50S ribosomal protein L32 [K02911]
* rpmG (LVC68_05400): 50S ribosomal protein L33 [K02913]
* rpmH (LVC68_15855): 50S ribosomal protein L34 [K02914]
* rpmI (LVC68_07195): 50S ribosomal protein L35 [K02916]
* rpmJ (LVC68_01900): 50S ribosomal protein L36 [K02919]
* LVC68_10720: 16S ribosomal RNA [K01977]
* LVC68_14800: 16S ribosomal RNA [K01977]
* LVC68_15440: 16S ribosomal RNA [K01977]
* LVC68_10705: 23S ribosomal RNA [K01980]
* LVC68_15425: 23S ribosomal RNA [K01980]
* LVC68_14785: 23S ribosomal RNA [K01980]
* rrf (LVC68_15420): 5S ribosomal RNA [K01985]
* rrf (LVC68_14780): 5S ribosomal RNA [K01985]
* rrf (LVC68_10700): 5S ribosomal RNA [K01985]

This pathway is Ribosome - Melaminivora jejuensis.
KEGG pathway mje03010
Class: Genetic Information Processing > Translation
